Nucleotide excision repair - Osmia bicornis bicornis (red mason bee)
KEGG pathway obb03420
Organism: Osmia bicornis bicornis (red mason bee) (Eukaryotes > Animals > Insects > Hymenoptera)
Projected from a reference pathway through KEGG orthologs, so not all of it need apply to this organism.
Class: Genetic Information Processing > Replication and repair

Nucleotide excision repair (NER) is a mechanism to recognize and repair bulky DNA damage caused by compounds, environmental carcinogens, and exposure to UV-light. In humans hereditary defects in the NER pathway are linked to at least three diseases: xeroderma pigmentosum (XP), Cockayne syndrome (CS), and trichothiodystrophy (TTD). The repair of damaged DNA involves at least 30 polypeptides within two different sub-pathways of NER known as transcription-coupled repair (TCR-NER) and global genome repair (GGR-NER). TCR refers to the expedited repair of lesions located in the actively transcribed strand of genes by RNA polymerase II (RNAP II). In GGR-NER the first step of damage recognition involves XPC-hHR23B complex together with XPE complex (in prokaryotes, uvrAB complex). The following steps of GGR-NER and TCR-NER are similar.

Genes
Roc1a (114871947): RING-box protein 1A [K03868; EC 2.3.2.32]
Cul4 (114874030): cullin-4A [K10609]
pic (114872966): DNA damage-binding protein 1 [K10610]
Xpc (114876652): DNA repair protein complementing XP-C cells homolog [K10838]
Rad23 (114874745): UV excision repair protein RAD23 homolog [K10839]
114880619: DNA excision repair protein ERCC-6-like isoform X1 [K10841]
RpII215 (114877171): DNA-directed RNA polymerase II subunit RPB1 [K03006; EC 2.7.7.6]
RpII140 (114879324): DNA-directed RNA polymerase II subunit RPB2 [K03010; EC 2.7.7.6]
RpII33 (114877361): DNA-directed RNA polymerase II subunit RPB3 [K03011]
Rpb5 (114873341): DNA-directed RNA polymerases I, II, and III subunit RPABC1 isoform X1 [K03013]
RpII18 (114873480): DNA-directed RNA polymerases I, II, and III subunit RPABC2 [K03014]
Rpb7 (114879465): DNA-directed RNA polymerase II subunit RPB7 isoform X1 [K03015]
Rpb8 (114876500): DNA-directed RNA polymerases I, II, and III subunit RPABC3 [K03016]
RpII15 (114879856): DNA-directed RNA polymerase II subunit RPB9 [K03017]
Rpb10 (114872374): DNA-directed RNA polymerases I, II, and III subunit RPABC5 [K03007]
Rpb12 (114874493): DNA-directed RNA polymerases I, II, and III subunit RPABC4 [K03009]
Rpb11 (114873235): DNA-directed RNA polymerase II subunit RPB11 [K03008]
Polr2M (114875042): DNA-directed RNA polymerase II subunit GRINL1A [K21987]
114880959: cyclin-dependent kinase 7-like [K02202; EC 2.7.11.22, 2.7.11.23]
Cdk7 (114881261): cyclin-dependent kinase 7-like [K02202; EC 2.7.11.22, 2.7.11.23]
Mat1 (114872357): CDK-activating kinase assembly factor MAT1 [K10842]
114876467: cyclin-H [K06634]
CycH (114876471): cyclin-H-like [K06634]
hay (114871194): general transcription and DNA repair factor IIH helicase subunit XPB [K10843; EC 5.6.2.4]
Xpd (114883202): general transcription and DNA repair factor IIH helicase subunit XPD [K10844; EC 5.6.2.3]
Tfb5 (114875641): general transcription factor IIH subunit 5 isoform X1 [K10845]
Tfb1 (114870949): general transcription factor IIH subunit 1 isoform X1 [K03141]
Ssl1 (114871158): general transcription factor IIH subunit 2 [K03142]
Tfb4 (114877663): general transcription factor IIH subunit 3 [K03143]
mrn (114872804): general transcription factor IIH subunit 4 isoform X1 [K03144]
mus201 (114878746): DNA repair protein complementing XP-G cells homolog [K10846]
Xpac (114875876): DNA repair protein complementing XP-A cells homolog [K10847]
RpA-70 (114878731): replication protein [K07466]
114876143: replication protein [K10739]
114876145: replication protein [K10739]
114877771: replication protein [K10740]
114880905: DNA repair endonuclease XPF-like [K10848; EC 3.1.-.-]
mei-9 (114880935): DNA repair endonuclease XPF-like [K10848; EC 3.1.-.-]
Ercc1 (114872125): DNA excision repair protein ERCC-1 isoform X1 [K10849]
DNApol-delta (114878408): DNA polymerase delta catalytic subunit isoform X1 [K02327; EC 2.7.7.7]
114871146: DNA polymerase delta small subunit-like isoform X1 [K02328]
114878630: DNA polymerase delta small subunit-like isoform X1 [K02328]
114871176: DNA polymerase delta subunit 3-like [K03504]
DNApol-epsilon255 (114880355): DNA polymerase epsilon catalytic subunit [K02324; EC 2.7.7.7]
DNApol-epsilon58 (114873006): DNA polymerase epsilon subunit 2 isoform X1 [K02325; EC 2.7.7.7]
Chrac-14 (114878666): DNA polymerase epsilon subunit 3 [K02326; EC 2.7.7.7]
PolE4 (114874069): DNA polymerase epsilon subunit 4 [K03506; EC 2.7.7.7]
PCNA (114874903): proliferating cell nuclear antigen [K04802]
Gnf1 (114874104): replication factor [K10754]

Related pathways
RNA polymerase; Ubiquitin mediated proteolysis
